Protein modification > phosphorylation > protein serine/threonine phosphatase superfamily > PPM/PP2C Mn/Mg-dependent phosphatase families > clade E phosphatase
Zoysia japonica ssp. nagirizaki, MapMan bin assignment (PLAZA 5.0)

Identifier: 18.4.25.2.5
Parent bin: Protein modification > phosphorylation > protein serine/threonine phosphatase superfamily > PPM/PP2C Mn/Mg-dependent phosphatase families

Genes assigned to this bin (8):
- Zjn_sc00028.1.g04230.1.sm.mk
- Zjn_sc00117.1.g00260.1.am.mkhc
- Zjn_sc00020.1.g03560.1.am.mkhc
- Zjn_sc00006.1.g06580.1.sm.mkhc
- Zjn_sc00008.1.g10820.1.sm.mkhc
- Zjn_sc00001.1.g06530.1.sm.mkhc
- Zjn_sc00124.1.g00320.1.am.mkhc
- Zjn_sc03174.1.g00010.1.am.mk
